Organism: Mesorhizobium denitrificans. Proteins placed by automatic annotation (unreviewed entries).

Member: tRNA (guanine(46)-N(7))-methyltransferase (EC 2.1.1.33). Genes: trmB (DY251_06435, A0A371XH91)
  guanosine(46) in tRNA + S-adenosyl-L-methionine = N(7)-methylguanosine(46) in tRNA + S-adenosyl-L-homocysteine [RHEA:42708]

Pathway: N(7)-methylguanine-tRNA biosynthesis (trna modification) in Mesorhizobium denitrificans.
